# Terpenoid backbone biosynthesis - Alkalihalophilus pseudofirmus
KEGG pathway bpf00900
Organism: Alkalihalophilus pseudofirmus (Prokaryotes > Bacteria > Bacilli > Alkalihalophilus)
The steps and any description are KEGG's general ones. This genome's genes are matched to them by orthology.
Class: Metabolism > Metabolism of terpenoids and polyketides

[C5 isoprenoid biosynthesis, non-mevalonate pathway (module M00096, complete in this genome)]
1) D-Glyceraldehyde 3-phosphate + Pyruvate <=> 1-Deoxy-D-xylulose 5-phosphate. Pyruvate + D-Glyceraldehyde 3-phosphate <=> 1-Deoxy-D-xylulose 5-phosphate + CO2 (R05636, EC 2.2.1.7). Catalysed by 1-deoxy-D-xylulose-5-phosphate synthase: BpOF4_01495.
2) 1-Deoxy-D-xylulose 5-phosphate => 2-C-Methyl-D-erythritol 4-phosphate. 2-C-Methyl-D-erythritol 4-phosphate + NADP+ <=> 1-Deoxy-D-xylulose 5-phosphate + NADPH + H+ (R05688, EC 1.1.1.267). Catalysed by 1-deoxy-D-xylulose-5-phosphate reductoisomerase: dxr2 (BpOF4_00015).
3) 2-C-Methyl-D-erythritol 4-phosphate => 4-(Cytidine 5'-diphospho)-2-C-methyl-D-erythritol. 2-C-Methyl-D-erythritol 4-phosphate + CTP <=> 4-(Cytidine 5'-diphospho)-2-C-methyl-D-erythritol + Diphosphate (R05633, EC 2.7.7.60). Catalysed by 2-C-methyl-D-erythritol 4-phosphate cytidylyltransferase: ispD (BpOF4_08425).
4) 4-(Cytidine 5'-diphospho)-2-C-methyl-D-erythritol => 2-Phospho-4-(cytidine 5'-diphospho)-2-C-methyl-D-erythritol. 4-(Cytidine 5'-diphospho)-2-C-methyl-D-erythritol + ATP <=> 2-Phospho-4-(cytidine 5'-diphospho)-2-C-methyl-D-erythritol + ADP (R05634, EC 2.7.1.148). Catalysed by 4-diphosphocytidyl-2-C-methyl-D-erythritol kinase: ipk (BpOF4_08200).
5) 2-Phospho-4-(cytidine 5'-diphospho)-2-C-methyl-D-erythritol => 2-C-Methyl-D-erythritol 2,4-cyclodiphosphate. 2-Phospho-4-(cytidine 5'-diphospho)-2-C-methyl-D-erythritol <=> 2-C-Methyl-D-erythritol 2,4-cyclodiphosphate + CMP (R05637, EC 4.6.1.12). Catalysed by 2-C-methyl-D-erythritol 2,4-cyclodiphosphate synthase: ispF (BpOF4_08430).
6) 2-C-Methyl-D-erythritol 2,4-cyclodiphosphate => 1-Hydroxy-2-methyl-2-butenyl 4-diphosphate. 2-C-Methyl-D-erythritol 2,4-cyclodiphosphate + 2 Reduced ferredoxin <=> 1-Hydroxy-2-methyl-2-butenyl 4-diphosphate + H2O + 2 Oxidized ferredoxin (R08689, EC 1.17.7.1). Catalysed by (E)-4-hydroxy-3-methylbut-2-enyl-diphosphate synthase: ispG (BpOF4_13850). Alternatively: 1-Hydroxy-2-methyl-2-butenyl 4-diphosphate + H2O + Oxidized flavodoxin <=> 2-C-Methyl-D-erythritol 2,4-cyclodiphosphate + Reduced flavodoxin (R10859, EC 1.17.7.3). Catalysed by (E)-4-hydroxy-3-methylbut-2-enyl-diphosphate synthase: ispG.
7) 1-Hydroxy-2-methyl-2-butenyl 4-diphosphate => Isopentenyl diphosphate. 1-Hydroxy-2-methyl-2-butenyl 4-diphosphate + 2 Reduced ferredoxin + 2 H+ <=> Isopentenyl diphosphate + 2 Oxidized ferredoxin + H2O (R05884, EC 1.17.7.4). Catalysed by 4-hydroxy-3-methylbut-2-en-1-yl diphosphate reductase: ispH (BpOF4_13755).
8) Isopentenyl diphosphate <=> Dimethylallyl diphosphate (R01123, EC 5.3.3.2). Catalysed by isopentenyl-diphosphate Delta-isomerase: ippI (BpOF4_15340).

[C10-C20 isoprenoid biosynthesis, bacteria (module M00364, complete in this genome)]
1) Dimethylallyl diphosphate + Isopentenyl diphosphate => Geranyl diphosphate. Dimethylallyl diphosphate + Isopentenyl diphosphate <=> Diphosphate + Geranyl diphosphate (R01658, EC 2.5.1.1). Catalysed by geranylgeranyl diphosphate synthase, type II: ispA (BpOF4_01510).
2) Geranyl diphosphate + Isopentenyl diphosphate => trans,trans-Farnesyl diphosphate. Geranyl diphosphate + Isopentenyl diphosphate <=> Diphosphate + trans,trans-Farnesyl diphosphate (R02003, EC 2.5.1.10). Catalysed by geranylgeranyl diphosphate synthase, type II: ispA.
3) trans,trans-Farnesyl diphosphate + Isopentenyl diphosphate => Geranylgeranyl diphosphate. trans,trans-Farnesyl diphosphate + Isopentenyl diphosphate <=> Diphosphate + Geranylgeranyl diphosphate (R02061, EC 2.5.1.29). Catalysed by geranylgeranyl diphosphate synthase, type II: ispA.

[Further reactions]
* Acetyl-CoA <=> Acetoacetyl-CoA. 2 Acetyl-CoA <=> CoA + Acetoacetyl-CoA (R00238, EC 2.3.1.9). Catalysed by acetyl-CoA C-acetyltransferase: atoB (BpOF4_07060), atoB (BpOF4_13415), BpOF4_16085, BpOF4_17665.
* trans-Anhydromevalonate 5-phosphate => Isopentenyl phosphate. trans-Anhydromevalonate 5-phosphate <=> Isopentenyl phosphate + CO2 (R12895, EC 4.1.1.126). Catalysed by flavin prenyltransferase: BpOF4_15410.
* 1-Hydroxy-2-methyl-2-butenyl 4-diphosphate => Dimethylallyl diphosphate. Dimethylallyl diphosphate + 2 Oxidized ferredoxin + H2O <=> 1-Hydroxy-2-methyl-2-butenyl 4-diphosphate + 2 Reduced ferredoxin + 2 H+ (R08210, EC 1.17.7.4). Catalysed by 4-hydroxy-3-methylbut-2-en-1-yl diphosphate reductase: ispH.
* trans,trans-Farnesyl diphosphate => di-trans,poly-cis-Undecaprenyl diphosphate. trans,trans-Farnesyl diphosphate + 8 Isopentenyl diphosphate <=> di-trans,poly-cis-Undecaprenyl diphosphate + 8 Diphosphate (R06447, EC 2.5.1.31). Catalysed by undecaprenyl diphosphate synthase: uppS (BpOF4_00025).
* trans,trans-Farnesyl diphosphate => all-trans-Heptaprenyl diphosphate. trans,trans-Farnesyl diphosphate + 4 Isopentenyl diphosphate <=> all-trans-Heptaprenyl diphosphate + 4 Diphosphate (R09247, EC 2.5.1.30). Catalysed by heptaprenyl diphosphate synthase component 1: hepS (BpOF4_15395); heptaprenyl diphosphate synthase component 2: hepT (BpOF4_15420).

[Modules complete in this genome]
* C10-C20 isoprenoid biosynthesis, bacteria (M00364)
* C5 isoprenoid biosynthesis, non-mevalonate pathway (M00096)
